Glycerophospholipid metabolism in [Brevibacterium] flavum

Class: Membrane lipid metabolism. Proteins placed by automatic annotation (unreviewed entries).

Member: glycerol-3-phosphate dehydrogenase [NAD(P)(+)] (EC 1.1.1.94); glycerol-3-phosphate dehydrogenase (NAD(+)) (EC 1.1.1.8). Genes: gpsA (YH66_07020, A0A0F6Z524)
  sn-glycerol 3-phosphate + NAD(+) = dihydroxyacetone phosphate + NADH + H(+) [RHEA:11092]
  sn-glycerol 3-phosphate + NADP(+) = dihydroxyacetone phosphate + NADPH + H(+) [RHEA:11096]
